# Coenzyme metabolism > iron-sulfur cluster assembly machinery > plastidial SUF system > assembly phase > SUF-SE sulfur transfer complex > cysteine desulfurase component NFS2

Organism: Citrus clementina
Source: MapMan bin assignment (PLAZA 5.0)

Genes assigned to this bin (1):
- LOC18051124 (cysteine desulfurase 1, chloroplastic)

Identifier: 7.11.1.1.2.1
Parent bin: Coenzyme metabolism > iron-sulfur cluster assembly machinery > plastidial SUF system > assembly phase > SUF-SE sulfur transfer complex
